TCA cycle in Psychroflexus gondwanensis ACAM 44
Subsystem of EMBL GEMs Psychroflexus gondwanensis ACAM 44, a genome-scale metabolic model of Psychroflexus gondwanensis ACAM 44. It holds 3 reactions and 4 genes.
The model file names no subsystems; reactions are grouped by the subsystem or pathway that their identifiers have in BiGG, VMH, KEGG or MetaCyc, so a group may be only a fragment of its pathway.

1. Pyruvate carboxylase (PC), EC 6.4.1.1
   ATP + Bicarbonate + Pyruvate → ADP + H+ + Oxaloacetate + Phosphate  (cytosol)
   Genes: WP_003434657.1

2. Pyruvate dehydrogenase (dihydrolipoamide dehydrogenase) reversible (PDHcr), EC 1.8.1.4
   NAD+ + Dihydrolipoamide → H+ + NADH + Lipoamide  (cytosol)
   Genes: WP_003436600.1 or WP_003442176.1

3. Oxoglutarate dehydrogenase (lipoamide) (AKGDa), EC 1.2.4.2
   2-Oxoglutarate + H+ + Lipoamide ⇌ CO2 + S Succinyldihydrolipoamide  (cytosol)
   Genes: WP_003440451.1